A KEGG organism pathway
Organism: Martes martes (European pine marten)
The steps and any description are KEGG's general ones. This genome's genes are matched to them by orthology.
Only part of this genome's gene assignments is listed here.

Reactions
  Capecitabine (JAN/USP/INN) => 5'-Deoxy-5-fluorocytidine. Capecitabine + H2O <=> 5'-Deoxy-5-fluorocytidine + 1-Pentanol + CO2 (R08220, EC 3.1.1.1). Catalysed by carboxylesterase 1: CES1 (308359041).
  5'-Deoxy-5-fluorocytidine => Doxifluridine (JP19/INN). 5'-Deoxy-5-fluorocytidine + H2O <=> 5'-Deoxy-5-fluorouridine + Ammonia (R08221, EC 3.5.4.5). Catalysed by cytidine deaminase: CDA (308340661).
  alpha-Fluoro-beta-ureidopropionic acid => alpha-Fluoro-beta-alanine. alpha-Fluoro-beta-ureidopropionic acid + H2O <=> alpha-Fluoro-beta-alanine + CO2 + Ammonia (R08228, EC 3.5.1.6). Catalysed by beta-ureidopropionase: UPB1 (308354445).
  Fluorouracil (JP19/USP/INN) <=> 5-Fluorouridine. 5-FU + alpha-D-Ribose 1-phosphate <=> 5-Fluorouridine + Orthophosphate (R08229, EC 2.4.2.3). Catalysed by uridine phosphorylase: UPP1 (308351970).
  5-Fluorouridine => 5-Fluorouridine monophosphate. 5-Fluorouridine + ATP <=> 5-Fluorouridine monophosphate + ADP (R08232, EC 2.7.1.48). Catalysed by uridine kinase: UCKL1 (308348903), UCK1 (308353042).
  5-Fluorouridine monophosphate => 5-Fluorouridine diphosphate. ATP + 5-Fluorouridine monophosphate <=> ADP + 5-Fluorouridine diphosphate (R11891, EC 2.7.4.14). Catalysed by UMP-CMP kinase: CMPK1 (308341212).
  5-Fluorouridine diphosphate => 5-Fluorodeoxyuridine diphosphate. 5-Fluorodeoxyuridine diphosphate + Thioredoxin disulfide + H2O <=> 5-Fluorouridine diphosphate + Thioredoxin (R11893, EC 1.17.4.1). Catalysed by ribonucleoside-diphosphate reductase subunit M2: RRM2B (308341109), RRM2 (308348744).
  5-Fluorodeoxyuridine monophosphate => 5-Fluorodeoxyuridine diphosphate. ATP + 5-Fluorodeoxyuridine monophosphate <=> ADP + 5-Fluorodeoxyuridine diphosphate (R11892, EC 2.7.4.14). Catalysed by UMP-CMP kinase: CMPK1.
  Floxuridine (USP/INN) => 5-Fluorodeoxyuridine monophosphate. 5-Fluorodeoxyuridine + ATP <=> 5-Fluorodeoxyuridine monophosphate + ADP (R08233, EC 2.7.1.21). Catalysed by thymidine kinase: TK1 (308356994), TK2 (308358148).
  Mercaptopurine (INN) => 6-Thiourate. 6-Mercaptopurine + 2 H2O + 2 Oxygen <=> 6-Thiourate + 2 Hydrogen peroxide (R08235, EC 1.17.3.2). Catalysed by xanthine dehydrogenase/oxidase: XDH (308349445).
  Mercaptopurine (INN) => 6-Methylmercaptopurine. 6-Mercaptopurine + S-Adenosyl-L-methionine <=> 6-Methylmercaptopurine + S-Adenosyl-L-homocysteine (R08236, EC 2.1.1.67). Catalysed by thiopurine S-methyltransferase: TPMT (308344501).
  6-Methylmercaptopurine => 6-Methylthiopurine 5'-monophosphate ribonucleotide. 6-Methylmercaptopurine + 5-Phospho-alpha-D-ribose 1-diphosphate <=> 6-Methylthiopurine 5'-monophosphate ribonucleotide + Diphosphate (R08238, EC 2.4.2.8). Catalysed by hypoxanthine phosphoribosyltransferase: HPRT1 (308337739), LOC308353002 (308353002).
  Mercaptopurine (INN) => 6-Thioinosine-5'-monophosphate. 6-Mercaptopurine + 5-Phospho-alpha-D-ribose 1-diphosphate <=> 6-Thioinosine-5'-monophosphate + Diphosphate (R08237, EC 2.4.2.8). Catalysed by hypoxanthine phosphoribosyltransferase: HPRT1, LOC308353002.
  6-Thioinosine-5'-monophosphate => 6-Methylthiopurine 5'-monophosphate ribonucleotide. 6-Thioinosine-5'-monophosphate + S-Adenosyl-L-methionine <=> 6-Methylthiopurine 5'-monophosphate ribonucleotide + S-Adenosyl-L-homocysteine (R08239, EC 2.1.1.67). Catalysed by thiopurine S-methyltransferase: TPMT.
  6-Thioxanthine 5'-monophosphate => 6-Thioguanosine monophosphate. 6-Thioxanthine 5'-monophosphate + ATP + L-Glutamine + H2O <=> 6-Thioguanosine monophosphate + AMP + Diphosphate + L-Glutamate (R08244, EC 6.3.5.2). Catalysed by GMP synthase (glutamine-hydrolysing): GMPS (308350242).
  6-Thioguanosine monophosphate => 6-Methylthioguanosine monophosphate. 6-Thioguanosine monophosphate + S-Adenosyl-L-methionine <=> 6-Methylthioguanosine monophosphate + S-Adenosyl-L-homocysteine (R08246, EC 2.1.1.67). Catalysed by thiopurine S-methyltransferase: TPMT.
  Tioguanine (INN) => 6-Thioguanosine monophosphate. Thioguanine + 5-Phospho-alpha-D-ribose 1-diphosphate <=> 6-Thioguanosine monophosphate + Diphosphate (R08245, EC 2.4.2.8). Catalysed by hypoxanthine phosphoribosyltransferase: HPRT1, LOC308353002.
  Isoniazid (JP19/USP/INN) => N-Acetylisoniazid. Acetyl-CoA + Isoniazid <=> CoA + N-Acetylisoniazid (R08248, EC 2.3.1.5). Catalysed by arylamine N-acetyltransferase: LOC308338182 (308338182).
  N-Acetylisoniazid => Isonicotinic acid + Acetylhydrazine. N-Acetylisoniazid + H2O <=> Acetylhydrazine + Isonicotinic acid (R08249, EC 3.1.1.1). Catalysed by carboxylesterase 1: CES1.
  Acetylhydrazine => N,N'-Diacetylhydrazine. Acetyl-CoA + Acetylhydrazine <=> CoA + N,N'-Diacetylhydrazine (R08250, EC 2.3.1.5). Catalysed by arylamine N-acetyltransferase: LOC308338182.
  Hydrazine => Acetylhydrazine. Acetyl-CoA + Hydrazine <=> CoA + Acetylhydrazine (R11902, EC 2.3.1.5). Catalysed by arylamine N-acetyltransferase: LOC308338182.
  Isoniazid (JP19/USP/INN) => Hydrazine + Isonicotinic acid. Isoniazid + H2O <=> Isonicotinic acid + Hydrazine (R08251, EC 3.1.1.1). Catalysed by carboxylesterase 1: CES1.
  Irinotecan (INN) => SN-38. Irinotecan + H2O <=> SN-38 + 1,4'-Bipiperidine-1'-carboxylic acid (R08255, EC 3.1.1.1). Catalysed by carboxylesterase 1: CES1.
  NPC => SN-38. NPC + H2O <=> SN-38 + 4-Amino-1-piperidinecarboxylic acid (R08258, EC 3.1.1.1). Catalysed by carboxylesterase 1: CES1.

Name of this pathway: Drug metabolism - other enzymes - Martes martes (European pine marten)
KEGG pathway mmaq00983
Class: Metabolism > Xenobiotics biodegradation and metabolism
